EMBL GEMs Peptoclostridium acidaminophilum DSM 3953: genome-scale metabolic model of Peptoclostridium acidaminophilum DSM 3953
Built automatically with CarveMe from the RefSeq genome (Machado et al. 2018, PMID 30192979).

The model has 1165 reactions, 895 metabolites and 579 genes. Metabolites by compartment: cytosol 645, periplasm 132, extracellular space 118.
The model file names no subsystems; reactions are grouped by the subsystem or pathway that their identifiers have in BiGG, VMH, KEGG or MetaCyc, so a group may be only a fragment of its pathway.

Subsystems (reactions, genes):
- Exchange and demand reactions: 122, 0
- Cofactor and Prosthetic Group Biosynthesis: 112, 85
- Nucleotide Salvage Pathway: 91, 43
- Cell Envelope Biosynthesis: 85, 27
- Glycerophospholipid metabolism: 80, 8
- Transport, Inner Membrane: 74, 27
- Transport: 59, 69
- Transport, Outer Membrane Porin: 54, 1
- Alternate Carbon Metabolism: 51, 35
- Membrane Lipid Metabolism: 27, 4
- Inorganic Ion Transport and Metabolism: 24, 9
- Tyrosine, Tryptophan, and Phenylalanine Metabolism: 22, 27
- Transport, extracellular: 21, 17
- Arginine and proline metabolism: 20, 17
- Purine and Pyrimidine Biosynthesis: 19, 22
- Glycolysis / Gluconeogenesis: 19, 24
- Valine, leucine, and isoleucine metabolism: 15, 12
- Folate Metabolism: 15, 11
- Histidine metabolism: 14, 16
- Amino acids and related molecules: 13, 11
- Threonine and Lysine Metabolism: 13, 16
- Murein Recycling: 12, 7
- Methionine Metabolism: 12, 13
- Reactions with no subsystem: 12, 14
- Cysteine Metabolism: 11, 11
- Pentose phosphate pathway: 11, 11
- Citric Acid Cycle: 9, 11
- Transport, Outer Membrane: 8, 1
- Glycine and Serine Metabolism: 8, 11
- Alanine and Aspartate Metabolism: 7, 8
- Energy Metabolism: 7, 16
- Vitamins and Cofactor Biosynthesis: 6, 4
- Amino Acid Metabolism: 6, 7
- Murein Biosynthesis: 6, 2
- Aromatic Compound degradation: 5, 3
- 4 hydroxyphenylacetate catabolism: 5, 1
- Pyruvate metabolism: 5, 9
- Anaplerotic Reactions: 4, 5
- Riboflavin metabolism: 3, 3
- Lysine biosynthesis: 3, 2
- Nucleotide Metabolism: 3, 3
- Butanoate metabolism: 3, 5
- Oxidative Phosphorylation: 3, 3
- Nitrogen metabolism: 3, 1
- Pyrimidine metabolism: 3, 3
- Glutamate metabolism: 3, 3
- Methylglyoxal Metabolism: 3, 5
- NAD Metabolism: 3, 3
- Tryptophan metabolism: 2, 1
- Purine metabolism: 2, 2
- Alanine, aspartate and glutamate metabolism: 2, 2
- Folate biosynthesis: 2, 3
- Pyrimidine catabolism: 2, 1
- Fatty Acid Metabolism: 2, 0
- Glyoxylate and dicarboxylate metabolism: 2, 2
- Nitrite metabolism: 2, 2
- Carbohydrates and related molecules: 2, 1
- Biomass and maintenance functions: 2, 4
- Respiration: 2, 2
- Glycine, serine, alanine, and threonine metabolism: 2, 4
- Nucleotides: 1, 1
- IMP Biosynthesis: 1, 3
- Phenylalanine, tyrosine and tryptophan biosynthesis: 1, 2
- ATP-driven transport: 1, 3
- Wood Ljungadhl Pathway: 1, 1
- Phosphate and sulfur: 1, 0
- Membrane bioenergetics: 1, 1
- Glycine, serine and threonine metabolism: 1, 0
- One carbon pool by folate: 1, 1
- Putative Transporters: 1, 0
- Glyoxylate Metabolism: 1, 0
- Tyrosine metabolism: 1, 1
- Channel-type facilitator: 1, 3
- Starch and sucrose metabolism: 1, 1
- Nicotinate and nicotinamide metabolism: 1, 1
- Nitrate Reduction Pathway: 1, 3
- TCA cycle: 1, 1
- Central Metabolism: 1, 1
- Nucleotides and nucleic acids: 1, 1
- Raffinose Metabolism: 1, 1
- Glycogen and sucrose metabolism: 1, 0
- Oxidoreduction of electron transfer metabolites: 1, 0
- SUC transport: 1, 0
- Cofactor and Prosthetic Group Metabolism: 1, 2
- Thiamine metabolism: 1, 0
- Sulfur metabolism: 1, 0
- Aminosugar metabolism: 1, 3

Biomass reaction Biomass reaction: 0.000215957 10-Formyltetrahydrofolate + 0.497466 L-Alanine + 0.000215957 S-Adenosyl-L-methionine + 0.286451 L-Arginine + 0.233442 L-Asparagine + 0.233442 L-Aspartate + 52.4155 ATP + 0.00504062 Calcium + 0.00504062 Chloride + 0.000557809 Coenzyme A + 9.68419e-05 Co2+ + 0.129292 CTP + 0.000686609 Cu2+ + 0.0886878 L-Cysteine + 0.0253397 DATP + 0.0261638 DCTP + 0.0261638 DGTP + 0.0253397 DTTP + 0.000215957 Flavin adenine dinucleotide oxidized + 0.00650293 Fe2+ + 0.00756142 Fe3+ + 0.254849 L-Glutamine + 0.254849 L-Glutamate + 0.59329 Glycine + 0.208303 GTP + 47.0666 H2O + 0.0917461 L-Histidine + 0.281354 L-Isoleucine + 0.189029 Potassium + 0.436303 L-Leucine + 0.332324 L-Lysine + 0.148832 L-Methionine + 0.00840103 Magnesium + 0.000215957 5,10-Methylenetetrahydrofolate + 0.000669178 Mn2+ + 9.68419e-05 Menaquinol 8 + 0.00177318 Nicotinamide adenine dinucleotide + 0.000432883 Nicotinamide adenine dinucleotide phosphate + 0.179414 L-Phenylalanine + 0.214074 L-Proline + 0.000215957 Pyridoxal 5'-phosphate + 0.000215957 Riboflavin + 0.208977 L-Serine + 0.004201 Sulfate + 0.000215957 5,6,7,8-Tetrahydrofolate + 0.000215957 Thiamine diphosphate + 0.245675 L-Threonine + 0.0550478 L-Tryptophan + 0.133541 L-Tyrosine + 0.0968419 Undecaprenyl-diphospho-N-acetylmuramoyl-(N-acetylglucosamine)-L-ala-D-glu-meso-2,6-diaminopimeloyl-D-ala-D-ala + 0.139553 UTP + 0.409798 L-Valine + 0.000330231 Zinc => 52.2462 ADP + 52.2462 H+ + 52.242 Phosphate + 0.749462 Diphosphate